A KEGG organism pathway
Organism: Caenibius tardaugens (Prokaryotes > Bacteria > Alphaproteobacteria > Caenibius)
The steps and any description are KEGG's general ones. This genome's genes are matched to them by orthology.

Reaction sequence 1:
Step 1: Pyruvate + Thiamin diphosphate => 2-(alpha-Hydroxyethyl)thiamine diphosphate. Pyruvate + Thiamin diphosphate <=> 2-(alpha-Hydroxyethyl)thiamine diphosphate + CO2 (R00014, EC 1.2.4.1). Catalysed by pyruvate dehydrogenase E1 component subunit alpha: pdhA (EGO55_19750); pyruvate dehydrogenase E1 component subunit beta: EGO55_19745; pyruvate dehydrogenase E1 component: EGO55_05630.
Step 2: 2-(alpha-Hydroxyethyl)thiamine diphosphate + Enzyme N6-(lipoyl)lysine <=> [Dihydrolipoyllysine-residue acetyltransferase] S-acetyldihydrolipoyllysine + Thiamin diphosphate (R03270, EC 1.2.4.1). Catalysed by pyruvate dehydrogenase E1 component subunit alpha: pdhA; pyruvate dehydrogenase E1 component subunit beta: EGO55_19745; pyruvate dehydrogenase E1 component: EGO55_05630.
Step 3: [Dihydrolipoyllysine-residue acetyltransferase] S-acetyldihydrolipoyllysine <=> Acetyl-CoA + Enzyme N6-(dihydrolipoyl)lysine. Acetyl-CoA + Enzyme N6-(dihydrolipoyl)lysine <=> CoA + [Dihydrolipoyllysine-residue acetyltransferase] S-acetyldihydrolipoyllysine (R02569, EC 2.3.1.12). Catalysed by pyruvate dehydrogenase E2 component (dihydrolipoyllysine-residue acetyltransferase): EGO55_05625, EGO55_06180, EGO55_06620, EGO55_19395.
  Alternative to steps 1-3: Pyruvate => Acetyl-CoA. Pyruvate + CoA + NAD+ <=> Acetyl-CoA + CO2 + NADH + H+ (R00209, EC 1.2.1.104). Catalysed by pyruvate dehydrogenase E1 component subunit alpha: pdhA; pyruvate dehydrogenase E1 component subunit beta: EGO55_19745; pyruvate dehydrogenase E1 component: EGO55_05630; dihydrolipoyl dehydrogenase: lpdA (EGO55_00995), lpdA (EGO55_06605), lpdA (EGO55_19400); pyruvate dehydrogenase E2 component (dihydrolipoyllysine-residue acetyltransferase): EGO55_05625, EGO55_06180, EGO55_06620, EGO55_19395. Alternatively: 2 Reduced ferredoxin + Acetyl-CoA + CO2 + 2 H+ <=> 2 Oxidized ferredoxin + Pyruvate + CoA (R01196, EC 1.2.7.11). Catalysed by 2-oxoglutarate/2-oxoacid ferredoxin oxidoreductase subunit alpha: EGO55_20435; 2-oxoglutarate/2-oxoacid ferredoxin oxidoreductase subunit beta: EGO55_20430.
Step 4: Enzyme N6-(dihydrolipoyl)lysine <=> Enzyme N6-(lipoyl)lysine. Enzyme N6-(dihydrolipoyl)lysine + NAD+ <=> Enzyme N6-(lipoyl)lysine + NADH + H+ (R07618, EC 1.8.1.4). Catalysed by dihydrolipoyl dehydrogenase: lpdA.

Reaction sequence 2:
Step 1: Acetyl-CoA <=> Acetyl phosphate. Acetyl-CoA + Orthophosphate <=> CoA + Acetyl phosphate (R00230, EC 2.3.1.8). Catalysed by phosphate acetyltransferase: EGO55_17575, EGO55_18525.
Step 2: Acetyl phosphate <=> Acetate. ATP + Acetate <=> ADP + Acetyl phosphate (R00315, EC 2.7.2.1). Catalysed by acetate kinase: EGO55_17570, EGO55_18520.

Reaction sequence 3:
Step 1: Phosphoenolpyruvate + CO2 => Oxaloacetate. Orthophosphate + Oxaloacetate <=> H2O + Phosphoenolpyruvate + CO2 (R00345, EC 4.1.1.31). Catalysed by phosphoenolpyruvate carboxylase: EGO55_12560.
Step 2: Oxaloacetate <=> (S)-Malate. (S)-Malate + NAD+ <=> Oxaloacetate + NADH + H+ (R00342, EC 1.1.1.37). Catalysed by malate dehydrogenase: mdh (EGO55_00970).

Reaction sequence 4:
Step 1: (S)-Malate <=> Pyruvate + CO2. (S)-Malate + NADP+ <=> Pyruvate + CO2 + NADPH + H+ (R00216, EC 1.1.1.40). Catalysed by malate dehydrogenase (oxaloacetate-decarboxylating)(NADP+): EGO55_03470, EGO55_11455.
Step 2: Pyruvate <=> Phosphoenolpyruvate. ATP + Pyruvate + Orthophosphate <=> AMP + Phosphoenolpyruvate + Diphosphate (R00206, EC 2.7.9.1). Catalysed by pyruvate, orthophosphate dikinase: EGO55_19170.

Further reactions:
  Pyruvate <=> Phosphoenolpyruvate. ATP + Pyruvate + H2O <=> AMP + Phosphoenolpyruvate + Orthophosphate (R00199, EC 2.7.9.2). Catalysed by pyruvate, water dikinase: EGO55_17195.
  Phosphoenolpyruvate => Pyruvate. ATP + Pyruvate <=> ADP + Phosphoenolpyruvate (R00200, EC 2.7.1.40). Catalysed by pyruvate kinase: pyk (EGO55_15855).
  Acetate <=> Acetyl adenylate. ATP + Acetate <=> Diphosphate + Acetyl adenylate (R00316, EC 6.2.1.1). Catalysed by acetyl-CoA synthetase: acs (EGO55_07960), acs (EGO55_18215).
  Acetyl adenylate <=> Acetyl-CoA. Acetyl adenylate + CoA <=> AMP + Acetyl-CoA (R00236, EC 6.2.1.1). Catalysed by acetyl-CoA synthetase: acs.
  Acetyl-CoA => Acetoacetyl-CoA. 2 Acetyl-CoA <=> CoA + Acetoacetyl-CoA (R00238, EC 2.3.1.9). Catalysed by acetyl-CoA C-acetyltransferase: EGO55_03475, EGO55_05665, EGO55_09255, EGO55_13550, EGO55_14320, EGO55_20150.
  Acetyl-CoA => (S)-Malate. (S)-Malate + CoA <=> Acetyl-CoA + H2O + Glyoxylate (R00472, EC 2.3.3.9). Catalysed by malate synthase: EGO55_16440.
  Pyruvate => Acetate. Pyruvate + Ubiquinone + H2O <=> Acetate + Ubiquinol + CO2 (R03145, EC 1.2.5.1). Catalysed by pyruvate dehydrogenase (quinone): EGO55_14195.
  Acetate <=> Acetyl-CoA. Succinyl-CoA + Acetate <=> Acetyl-CoA + Succinate (R10343, EC 2.8.3.18). Catalysed by succinyl-CoA:acetate CoA-transferase: EGO55_18230.
  Acetyl-CoA => Malonyl-CoA. ATP + Acetyl-CoA + HCO3- <=> ADP + Orthophosphate + Malonyl-CoA (R00742, EC 6.4.1.2). Catalysed by acetyl-CoA carboxylase, biotin carboxylase subunit: accC (EGO55_15160); acetyl-CoA carboxylase carboxyl transferase subunit alpha: EGO55_01965; acetyl-CoA carboxylase carboxyl transferase subunit beta: EGO55_01560; acetyl-CoA carboxylase biotin carboxyl carrier protein: EGO55_15165; acetyl-CoA/propionyl-CoA/long-chain acyl-CoA carboxylase, biotin carboxylase, biotin carboxyl carrier protein: EGO55_06365.
  Acetyl-CoA => alpha-Isopropylmalate. alpha-Isopropylmalate + CoA <=> Acetyl-CoA + 3-Methyl-2-oxobutanoic acid + H2O (R01213, EC 2.3.3.13). Catalysed by 2-isopropylmalate synthase: leuA (EGO55_17805).
  (R)-Lactate => Pyruvate. (R)-Lactate + 2 Ferricytochrome c <=> Pyruvate + 2 Ferrocytochrome c + 2 H+ (R00197, EC 1.1.2.4). Catalysed by D-lactate dehydrogenase (cytochrome): EGO55_09390.
  Phosphoenolpyruvate => Pyruvate. Nucleoside triphosphate + Pyruvate <=> NDP + Phosphoenolpyruvate (R02320, EC 2.7.1.40). Catalysed by pyruvate kinase: pyk.
  Oxaloacetate <=> Phosphoenolpyruvate. GTP + Oxaloacetate <=> GDP + Phosphoenolpyruvate + CO2 (R00431, EC 4.1.1.32). Catalysed by phosphoenolpyruvate carboxykinase (GTP): EGO55_03455.
  Oxaloacetate <=> Phosphoenolpyruvate. ITP + Oxaloacetate <=> IDP + Phosphoenolpyruvate + CO2 (R00726, EC 4.1.1.32). Catalysed by phosphoenolpyruvate carboxykinase (GTP): EGO55_03455.
  (S)-Malate <=> Fumarate. (S)-Malate <=> Fumarate + H2O (R01082, EC 4.2.1.2). Catalysed by fumarate hydratase, class I: EGO55_08665; fumarate hydratase, class II: fumC (EGO55_16200).
  Ethanol <=> Acetaldehyde. Ethanol + NADP+ <=> Acetaldehyde + NADPH + H+ (R00746, EC 1.1.1.2). Catalysed by alcohol dehydrogenase (NADP+): EGO55_12865, EGO55_15035.
  Acetaldehyde <=> Acetyl-CoA. Acetaldehyde + CoA + NAD+ <=> Acetyl-CoA + NADH + H+ (R00228, EC 1.2.1.10). Catalysed by acetaldehyde dehydrogenase: EGO55_02915, EGO55_13675.
  Acetaldehyde <=> Acetate. Acetaldehyde + NAD+ + H2O <=> Acetate + NADH + H+ (R00710, EC 1.2.1.3). Catalysed by aldehyde dehydrogenase (NAD+): EGO55_03210, EGO55_06030.
  Acetaldehyde <=> Acetate. Acetaldehyde + NADP+ + H2O <=> Acetate + NADPH + H+ (R00711, EC 1.2.1.-). Catalysed by aldehyde dehydrogenase: EGO55_03300.
  Ethanol <=> Acetaldehyde. Ethanol + NAD+ <=> Acetaldehyde + NADH + H+ (R00754, EC 1.1.1.1). Catalysed by S-(hydroxymethyl)glutathione dehydrogenase / alcohol dehydrogenase: EGO55_02325, EGO55_06025, EGO55_10025; alcohol dehydrogenase, propanol-preferring: EGO55_06400.
  (R)-S-Lactoylglutathione => (R)-Lactate. (R)-S-Lactoylglutathione + H2O <=> Glutathione + (R)-Lactate (R01736, EC 3.1.2.6). Catalysed by hydroxyacylglutathione hydrolase: EGO55_00375, gloB (EGO55_09280).
  (R)-S-Lactoylglutathione <=> Methylglyoxal. (R)-S-Lactoylglutathione <=> Glutathione + Methylglyoxal (R02530, EC 4.4.1.5). Catalysed by lactoylglutathione lyase: EGO55_05095, EGO55_12830.

Other genes on the map:
  EGO55_00050: alpha-hydroxy-acid oxidizing protein [K29125; EC 1.1.5.15]
  EGO55_00095: alpha-hydroxy-acid oxidizing protein [K29125; EC 1.1.5.15]

Name of this pathway: Pyruvate metabolism - Caenibius tardaugens
KEGG pathway ntd00620
Class: Metabolism > Carbohydrate metabolism

Modules complete in this genome:
  Phosphate acetyltransferase-acetate kinase pathway, acetyl-CoA => acetate (M00579)
  CAM (Crassulacean acid metabolism), dark (M00168)
  Pyruvate oxidation, pyruvate => acetyl-CoA (M00307)
  CAM (Crassulacean acid metabolism), light (M00169)
